Dimethylallyl diphosphate biosynthesis in Dethiosulfatibacter aminovorans DSM 17477

Class: Isoprenoid biosynthesis. Proteins placed by automatic annotation (unreviewed entries).

Sub-pathway: dimethylallyl diphosphate from (2E)-4-hydroxy-3-methylbutenyl diphosphate
Step 1 of 1: 4-hydroxy-3-methylbut-2-enyl diphosphate reductase (EC 1.17.7.4). Genes: ispH (SAMN02745751_00847, A0A1M6DBT1)
  isopentenyl diphosphate + 2 oxidized [2Fe-2S]-[ferredoxin] + H2O = (2E)-4-hydroxy-3-methylbut-2-enyl diphosphate + 2 reduced [2Fe-2S]-[ferredoxin] + 2 H(+) [RHEA:24488]
  dimethylallyl diphosphate + 2 oxidized [2Fe-2S]-[ferredoxin] + H2O = (2E)-4-hydroxy-3-methylbut-2-enyl diphosphate + 2 reduced [2Fe-2S]-[ferredoxin] + 2 H(+) [RHEA:24825]
